Glycolysis in [Clostridium] clostridioforme 90A6

Class: Carbohydrate degradation. Proteins placed by automatic annotation (unreviewed entries).

Sub-pathway: D-glyceraldehyde 3-phosphate and glycerone phosphate from D-glucose
Step 2 of 4: glucose-6-phosphate isomerase (EC 5.3.1.9). Genes: pgi (HMPREF1083_01363, R0BM79)
  alpha-D-glucose 6-phosphate = beta-D-fructose 6-phosphate [RHEA:11816]
Step 3 of 4: diphosphate--fructose-6-phosphate 1-phosphotransferase (EC 2.7.1.90). Genes: pfp (HMPREF1083_04471, R0B5J6), pfp (HMPREF1083_03481, R0BAD6), pfp (HMPREF1083_03433, R0BBG3), pfp (HMPREF1083_00687, R0D3G1), pfp (HMPREF1083_00681, R0DFK3)
  beta-D-fructose 6-phosphate + diphosphate = beta-D-fructose 1,6-bisphosphate + phosphate + H(+) [RHEA:13613]
Step 3 of 4: 6-phosphofructokinase (EC 2.7.1.11). Genes: pfkA (HMPREF1083_03767, R0B9M4), pfkA (HMPREF1083_04812, R0CP47)
  beta-D-fructose 6-phosphate + ATP = beta-D-fructose 1,6-bisphosphate + ADP + H(+) [RHEA:16109]

Sub-pathway: D-glyceraldehyde 3-phosphate from glycerone phosphate
Step 1 of 1: triose-phosphate isomerase (EC 5.3.1.1). Genes: tpiA (HMPREF1083_04791, R0B4C6), HMPREF1083_03482 (R0BA60), HMPREF1083_03434 (R0CYK9)
  D-glyceraldehyde 3-phosphate = dihydroxyacetone phosphate [RHEA:18585]

Sub-pathway: pyruvate from D-glyceraldehyde 3-phosphate
Step 2 of 5: phosphoglycerate kinase (EC 2.7.2.3). Genes: pgk (HMPREF1083_04790, R0CPP3)
  (2R)-3-phosphoglycerate + ATP = (2R)-3-phospho-glyceroyl phosphate + ADP [RHEA:14801]
Step 3 of 5: phosphoglycerate mutase (2,3-diphosphoglycerate-dependent) (EC 5.4.2.11); phosphoglycerate mutase (2,3-diphosphoglycerate-independent) (EC 5.4.2.12). Genes: gpmI (HMPREF1083_04792, R0B461)
  (2R)-2-phosphoglycerate = (2R)-3-phosphoglycerate [RHEA:15901]
Step 4 of 5: phosphopyruvate hydratase (EC 4.2.1.11). Genes: eno (HMPREF1083_04147, R0CH90), eno (HMPREF1083_05035, R0CNC7)
  (2R)-2-phosphoglycerate = phosphoenolpyruvate + H2O [RHEA:10164]
Step 5 of 5: pyruvate kinase (EC 2.7.1.40). Genes: HMPREF1083_02042 (R0CYE3)
  pyruvate + ATP = phosphoenolpyruvate + ADP + H(+) [RHEA:18157]

Not placed at a step:
Other members. Genes: HMPREF1083_00745 (R0DC01)
